Organism: Triticum turgidum
Source: MapMan bin assignment (PLAZA 5.0)

Genes assigned to this bin (4):
TRITD2Bv1G189350, TRITD3Bv1G137960, TRITD3Av1G157410, TRITD2Av1G227700

MapMan bin: Cytoskeleton organisation > microfilament network > actin polymerisation > Arp2/3 actin polymerization initiation complex > component ArpC2
Identifier: 20.2.2.1.4
Parent bin: Cytoskeleton organisation > microfilament network > actin polymerisation > Arp2/3 actin polymerization initiation complex
